Organism: Prevotella bivia DSM 20514
Category: Metabolite Pathway / Metabolic
Propagated by homology from SMP0002055

Summary
This pathway demonstrate the biosynthesis of thiazole moiety in E.coli K-12 strain and Salmonella enterica serovar Typhimurium. L-Tyrosine is generated from tyrosine biosynthesis. With S-Adenosylmethionine and NADPH, L-Tyrosine can be catalyzed into four different small molecules: 4-methylcatechol, dehydroglycine, 5'-deoxyadenosine and L-methionine as well as NADP by dehydroglycine synthase (encoded by thiH gene). Meanwhile, 1-deoxyxylulose-5-phosphate synthase (encoded by dxs gene) catalyzes pyruvic acid and D-Glyceraldehyde 3-phosphate into 1-Deoxy-D-xylulose 5-phosphate. The final reaction of the pathway is facilitated by thiazole synthase (encoded by thiG and thiH), which require a thiocarboxy-[ThiS-Protein], 1-deoxy-D-xylulose 5-phosphate and 2-iminoacetate to form 2-((2R,5Z)-2-Carboxy-4-methylthiazol-5(2H)-ylidene)ethyl phosphate for Thiamin Diphosphate Biosynthesis, as well as a ThiS sulfur-carrier protein and water.

Genes in the diagram
PrebiDRAFT_1582, dxs

Compounds and other labels in the diagram
1-Deoxy-D-xylulose 5-phosphate; 2-((2R,5Z)-2-Carboxy-4-methylthiazol-5(2H)-ylidene)ethyl phosphate; 4-Methylcatechol; 5'-Deoxyadenosine; a thiocarboxy-[ThiS-Protein]; a ThiS sulfur-carrier protein; Carbon dioxide; D-Glyceraldehyde 3-phosphate; Dehydroglycine; Hydrogen Ion; L-Methionine; L-Tyrosine; NADP; NADPH; Pyruvic acid; S-Adenosylmethionine; Thiamine pyrophosphate; Water

Pathway: Thiazole Biosynthesis I (SMP0470837)